phaeogem Hapterophycus canaliculatus MALE: CDP-diacylglycerol biosynthesis I
Organism: Hapterophycus canaliculatus
4 reactions and 55 genes.

1. sn-Glycerol-3-phosphate:NAD+ 2-oxidoreductase (GLYC3PDEHYDROGBIOSYN-RXN)
   glycerone phosphate + NAD(P)H + H+ -> sn-glycerol 3-phosphate + NAD(P)+  (cytosol)
   Genes: H_canaliculatus_M_contigs13453_1_1

2. stearoyl-glycerol-3-phosphate O-acyltransferase (RXN-1381)
   an acyl-CoA + sn-glycerol 3-phosphate -> a 2-lysophosphatidate + coenzyme A  (cytosol)
   Genes: (H_canaliculatus_M_contigs9668_1_1) or (H_canaliculatus_M_contigs10044_1_1) or (H_canaliculatus_M_contigs74285_1_1) or (H_canaliculatus_M_contigs24051_1_1) or (H_canaliculatus_M_contigs48445_1_1) or (H_canaliculatus_M_contigs394_6_1) or (H_canaliculatus_M_contigs62616_1_1) or (H_canaliculatus_M_contigs17549_1_2) or (H_canaliculatus_M_contigs23545_1_1) or (H_canaliculatus_M_contigs10650_2_1 and H_canaliculatus_M_contigs39309_1_1) or (H_canaliculatus_M_contigs30470_1_1) or (H_canaliculatus_M_contigs17549_1_2 and H_canaliculatus_M_contigs58986_1_2) or (H_canaliculatus_M_contigs72977_1_1) or (H_canaliculatus_M_contigs63108_1_1 and H_canaliculatus_M_contigs54613_2_1) or (H_canaliculatus_M_contigs19580_1_1) or (H_canaliculatus_M_contigs58986_1_2) or (H_canaliculatus_M_contigs5346_4_1)

3. 1-acyl-sn-glycero-3-phosphate acyltransferase (RXN-1623)
   an acyl-CoA + a 2-lysophosphatidate -> a phosphatidate + coenzyme A  (cytosol)
   Genes: (H_canaliculatus_M_contigs65768_2_1) or (H_canaliculatus_M_contigs28091_1_1 and H_canaliculatus_M_contigs22038_1_1) or (H_canaliculatus_M_contigs45573_1_1) or (H_canaliculatus_M_contigs62473_1_1 and H_canaliculatus_M_contigs52564_1_1) or (H_canaliculatus_M_contigs5706_1_1) or (H_canaliculatus_M_contigs5686_2_1) or (H_canaliculatus_M_contigs2321_1_1) or (H_canaliculatus_M_contigs23290_1_1) or (H_canaliculatus_M_contigs34626_1_1) or (H_canaliculatus_M_contigs21865_1_1) or (H_canaliculatus_M_contigs26706_1_1) or (H_canaliculatus_M_contigs36740_1_1) or (H_canaliculatus_M_contigs22753_1_1 and H_canaliculatus_M_contigs23290_1_1) or (H_canaliculatus_M_contigs6113_1_1 and H_canaliculatus_M_contigs45573_1_1) or (H_canaliculatus_M_contigs21311_1_1) or (H_canaliculatus_M_contigs14389_1_1) or (H_canaliculatus_M_contigs5706_1_1 and H_canaliculatus_M_contigs21311_1_1) or (H_canaliculatus_M_contigs17617_1_1) or (H_canaliculatus_M_contigs6113_1_1) or (H_canaliculatus_M_contigs25181_1_1) or (H_canaliculatus_M_contigs57679_1_1) or (H_canaliculatus_M_contigs14389_1_1 and H_canaliculatus_M_contigs34626_1_1) or (H_canaliculatus_M_contigs22768_1_3) or (H_canaliculatus_M_contigs22753_1_1) or (H_canaliculatus_M_contigs26706_1_1 and H_canaliculatus_M_contigs29363_1_1) or (H_canaliculatus_M_contigs22038_1_1) or (H_canaliculatus_M_contigs28091_1_1 and H_canaliculatus_M_contigs52830_1_1 and H_canaliculatus_M_contigs22038_1_1 and H_canaliculatus_M_contigs44246_1_1) or (H_canaliculatus_M_contigs17617_1_1 and H_canaliculatus_M_contigs22768_1_3) or (H_canaliculatus_M_contigs21865_1_1 and H_canaliculatus_M_contigs37610_1_1) or (H_canaliculatus_M_contigs30108_2_1) or (H_canaliculatus_M_contigs28091_1_1) or (H_canaliculatus_M_contigs25181_1_1 and H_canaliculatus_M_contigs21171_1_1) or (H_canaliculatus_M_contigs44246_1_1) or (H_canaliculatus_M_contigs46365_2_1)

4. CDP diglyceride pyrophosphorylase (CDPDIGLYSYN-RXN)
   CTP + a phosphatidate + H+ -> a CDP-diacylglycerol + diphosphate  (cytosol)
   Genes: (H_canaliculatus_M_contigs192_2_1) or (H_canaliculatus_M_contigs1326_1_1) or (H_canaliculatus_M_contigs50629_1_1 and H_canaliculatus_M_contigs21501_1_1 and H_canaliculatus_M_contigs36734_1_1) or (H_canaliculatus_M_contigs50629_1_1 and H_canaliculatus_M_contigs21501_1_1) or (H_canaliculatus_M_contigs10384_1_1) or (H_canaliculatus_M_contigs8576_1_1) or (H_canaliculatus_M_contigs192_2_1 and H_canaliculatus_M_contigs10384_1_1)